Protein biosynthesis > translation initiation > Pre-Initiation Complex (PIC) module > eIF3 mRNA-to-PIC binding complex > component eIF3a
Lotus japonicus, MapMan bin assignment (MapMan store resource 543)

Identifier: 17.3.1.3.1
Parent bin: Protein biosynthesis > translation initiation > Pre-Initiation Complex (PIC) module > eIF3 mRNA-to-PIC binding complex

Genes assigned to this bin (1):
- lotjagi1g1v0698800
